D-ribose degradation in Hanseniaspora uvarum

Class: Carbohydrate metabolism. Proteins placed by automatic annotation (unreviewed entries).

Sub-pathway: D-ribose 5-phosphate from beta-D-ribopyranose
Step 2 of 2: ribokinase (EC 2.7.1.15). Genes: RBK1 (AWRI3580_g457, A0A1E5S0H0)
  D-ribose + ATP = D-ribose 5-phosphate + ADP + H(+) [RHEA:13697]
